UMP biosynthesis via de novo pathway in Casuarius casuarius

Class: Pyrimidine metabolism. Proteins placed by automatic annotation (unreviewed entries).

Sub-pathway: UMP from orotate
Step 2 of 2: orotidine-5'-phosphate decarboxylase (EC 4.1.1.23); orotate phosphoribosyltransferase (EC 2.4.2.10). Genes: Umps (CASCAS_R08656, A0A7K8NP35)
  orotidine 5'-phosphate + H(+) = UMP + CO2 [RHEA:11596]
  orotidine 5'-phosphate + diphosphate = orotate + 5-phospho-alpha-D-ribose 1-diphosphate [RHEA:10380]
